MapMan bin: Protein homeostasis > ubiquitin-proteasome system > ubiquitin-fold protein deconjugation > UFM deconjugation
Species: Triticum dicoccoides
Database: MapMan bin assignment (PLAZA 5.0)
Identifier: 19.2.3.4
Parent bin: Protein homeostasis > ubiquitin-proteasome system > ubiquitin-fold protein deconjugation
Child terms with annotated genes: Protein homeostasis > ubiquitin-proteasome system > ubiquitin-fold protein deconjugation > UFM deconjugation > UFM1-specific protease (2)

Protein homeostasis > ubiquitin-proteasome system > ubiquitin-fold protein deconjugation > UFM deconjugation > UFM1-specific protease (2):
- LOC119329102 (probable Ufm1-specific protease)
- LOC119337263 (probable Ufm1-specific protease)
